Glycerophospholipid metabolism in Gallionella capsiferriformans ES-2

Class: Membrane lipid metabolism. Proteins placed by automatic annotation (unreviewed entries).

Member: glycerol-3-phosphate dehydrogenase [NAD(P)(+)] (EC 1.1.1.94); glycerol-3-phosphate dehydrogenase (NAD(+)) (EC 1.1.1.8). Genes: gpsA (Galf_0224, D9SIZ3)
  sn-glycerol 3-phosphate + NAD(+) = dihydroxyacetone phosphate + NADH + H(+) [RHEA:11092]
  sn-glycerol 3-phosphate + NADP(+) = dihydroxyacetone phosphate + NADPH + H(+) [RHEA:11096]
